One subsystem of AGORA2 Bacteroides thetaiotaomicron VPI 5482, a genome-scale metabolic model of Bacteroides thetaiotaomicron VPI 5482, version 2.01: 17 reactions and 10 genes.

- L-alanine + H+ + Pimeloyl-CoA <-> 8-Amino-7-oxononanoate + CO2 + CoA in the cytosol. 8-amino-7-oxononanoate synthase (EC 2.3.1.47), no gene assigned. MetaNetX MNXR733.
- 8-Amino-7-oxononanoate + S-Adenosyl-L-methionine <-> S-Adenosyl-4-methylthio-2-oxobutanoate + 7,8-Diaminononanoate in the cytosol. adenosylmethionine-8-amino-7-oxononanoate transaminase (EC 2.6.1.62), encoded by 226186.12.1474.peg. MetaNetX MNXR700.
- ATP + CO2 + 7,8-Diaminononanoate -> ADP + Dethiobiotin + 3 H+ + phosphate in the cytosol. dethiobiotin synthase (EC 6.3.3.3), encoded by 226186.12.1478.peg. MetaNetX MNXR1455.
- S-Adenosyl-L-methionine + Dethiobiotin + Sulfur -> Biotin + 5-Deoxyadenosine + H+ + L-methionine in the cytosol. Biotin synthase (EC 2.8.1.6), encoded by 226186.12.1474.peg. MetaNetX MNXR81823.
- L-alanine + H+ + Pimeloyl-ACP <-> 8-Amino-7-oxononanoate + acyl carrier protein + CO2 in the cytosol. 8-amino-7-oxononanoate synthase (pimeloyl-ACP) (EC 2.3.1.47), encoded by 6666666.58896.peg.1443 or 6666666.58896.peg.870.
- Biotinyl-5-AMP + Diphosphate -> ATP + Biotin + H+ in the cytosol. biotin-[acetyl-CoA-carboxylase] ligase, irreversible (EC 6.2.1.11, 6.3.4.9, 6.3.4.10, 6.3.4.11, 6.3.4.15), encoded by 6666666.58896.peg.2402. MetaNetX MNXR934.
- Holocarboxylase (biotin covalent bound to Lys residue of apoC) + ATP + Bicarbonate -> ADP + Carboxybiotin-carboxyl-carrier protein + H+ + phosphate in the cytosol. biotin-carboxyl-carrier-protein:carbon-dioxide ligase (ADP-forming), encoded by (6666666.58896.peg.2049 or 6666666.58896.peg.1542) and (6666666.58896.peg.2048 or 6666666.58896.peg.1543) and 6666666.58896.peg.2402.
- S-Adenosyl-L-methionine + Malonyl-CoA -> S-Adenosyl-L-homocysteine + Malonyl-CoA methyl ester in the cytosol. Malonyl-CoA methyltransferase BioC (EC 2.1.1.197), no gene assigned.
- H+ + Malonyl-[acyl-carrier protein] + Malonyl-CoA methyl ester -> 3-ketoglutaryl-ACP methyl ester + CO2 + CoA in the cytosol. Malonyl-CoA condensation catalyzed by FabH, no gene assigned.
- 3-ketoglutaryl-ACP methyl ester + H+ + NADPH -> 3-hydroxyglutaryl-ACP methyl ester + NADP+ in the cytosol. 3-ketoacyl-ACP-reductase (FabG), no gene assigned.
- 3-hydroxyglutaryl-ACP methyl ester -> Enoylglutaryl-ACP methyl ester + H2O in the cytosol. 3-hydroxyacyl-ACP-dehydratase (FabZ), no gene assigned.
- Enoylglutaryl-ACP methyl ester + H+ + NADPH -> Glutaryl-ACP methyl ester + NADP+ in the cytosol. Enoyl-ACP-reductase (FabI), no gene assigned.
- Glutaryl-ACP methyl ester + H+ + Malonyl-[acyl-carrier protein] -> 3-ketopimeloyl-ACP methyl ester + acyl carrier protein + CO2 in the cytosol. Glutaryl-ACP condensation catalyzed by FabB or FabF, no gene assigned.
- 3-ketopimeloyl-ACP methyl ester + H+ + NADPH -> 3-hydroxypimeloyl-ACP methyl ester + NADP+ in the cytosol. 3-ketoacyl-ACP-reductase (FabG), no gene assigned.
- 3-hydroxypimeloyl-ACP methyl ester -> Enoylpimeloyl-ACP methyl ester + H2O in the cytosol. 3-hydroxyacyl-ACP-dehydratase (FabZ), no gene assigned.
- Enoylpimeloyl-ACP methyl ester + H+ + NADPH -> NADP+ + Pimeloyl-ACP methyl ester in the cytosol. Enoyl-ACP-reductase (FabI), no gene assigned.
- H2O + Pimeloyl-ACP methyl ester -> H+ + methanol + Pimeloyl-ACP in the cytosol. Cleavage of ester from pimeloyl-ACP methyl ester (BioH) (EC 3.1.1.85), encoded by 226186.12.1476_7.peg.

Subsystem: Biotin metabolism